A KEGG organism pathway
Organism: Enterococcus thailandicus (Prokaryotes > Bacteria > Bacilli > Enterococcus)
Derived from the reference map by orthology, which does not show that the pathway is active here.

## Reaction sequence 1 (genes listed for only part of it)
1. CO2 + D-Ribulose 1,5-bisphosphate => 3-Phospho-D-glycerate. Reaction R00024. No gene is listed for this step.
2. 3-Phospho-D-glycerate => 3-Phospho-D-glyceroyl phosphate. ATP + 3-Phospho-D-glycerate <=> ADP + 3-Phospho-D-glyceroyl phosphate (R01512, EC 2.7.2.3). Catalysed by phosphoglycerate kinase: pgk (CK496_02885).
3. 3-Phospho-D-glyceroyl phosphate => D-Glyceraldehyde 3-phosphate. D-Glyceraldehyde 3-phosphate + Orthophosphate + NAD+ <=> 3-Phospho-D-glyceroyl phosphate + NADH + H+ (R01061, EC 1.2.1.12). Catalysed by glyceraldehyde 3-phosphate dehydrogenase (phosphorylating): gap (CK496_02880), gap (CK496_07285).
4. D-Glyceraldehyde 3-phosphate <=> Glycerone phosphate (R01015, EC 5.3.1.1). Catalysed by triosephosphate isomerase (TIM): CK496_02890.
5. D-Glyceraldehyde 3-phosphate + Glycerone phosphate => D-Fructose 1,6-bisphosphate. D-Fructose 1,6-bisphosphate <=> Glycerone phosphate + D-Glyceraldehyde 3-phosphate (R01068, EC 4.1.2.13). Catalysed by fructose-bisphosphate aldolase, class II: CK496_02115, fba (CK496_09270).
6. D-Fructose 1,6-bisphosphate => D-Fructose 6-phosphate. D-Fructose 1,6-bisphosphate + H2O <=> D-Fructose 6-phosphate + Orthophosphate (R00762, EC 3.1.3.11). Catalysed by fructose-1,6-bisphosphatase III: CK496_02770.
7. D-Fructose 6-phosphate + D-Glyceraldehyde 3-phosphate <=> D-Erythrose 4-phosphate + D-Xylulose 5-phosphate (R01067, EC 2.2.1.1). Catalysed by transketolase: tkt (CK496_07220).
8. D-Erythrose 4-phosphate + Glycerone phosphate => Sedoheptulose 1,7-bisphosphate. Sedoheptulose 1,7-bisphosphate <=> Glycerone phosphate + D-Erythrose 4-phosphate (R01829, EC 4.1.2.13). Catalysed by fructose-bisphosphate aldolase, class II: CK496_02115, fba.
9. From the product of step 7: D-Erythrose 4-phosphate + D-Fructose 6-phosphate => Sedoheptulose 7-phosphate + D-Glyceraldehyde 3-phosphate. Sedoheptulose 7-phosphate + D-Glyceraldehyde 3-phosphate <=> D-Erythrose 4-phosphate + D-Fructose 6-phosphate (R08575, EC 2.2.1.2). Catalysed by transaldolase: CK496_06090.
10. From the product of step 8: Sedoheptulose 1,7-bisphosphate => Sedoheptulose 7-phosphate. Reaction R01845. No gene is listed for this step.
11. Sedoheptulose 7-phosphate + D-Glyceraldehyde 3-phosphate <=> D-Ribose 5-phosphate + D-Xylulose 5-phosphate (R01641, EC 2.2.1.1). Catalysed by transketolase: tkt.
12. D-Ribose 5-phosphate <=> D-Ribulose 5-phosphate (R01056, EC 5.3.1.6). Catalysed by ribose 5-phosphate isomerase A: CK496_00295.
13. From the product of step 11: D-Xylulose 5-phosphate => D-Ribulose 5-phosphate. D-Ribulose 5-phosphate <=> D-Xylulose 5-phosphate (R01529, EC 5.1.3.1). Catalysed by ribulose-phosphate 3-epimerase: CK496_11695.
14. D-Ribulose 5-phosphate => D-Ribulose 1,5-bisphosphate. Reaction R01523. No gene is listed for this step.

## Further reactions
Oxaloacetate => Phosphoenolpyruvate. ATP + Oxaloacetate <=> ADP + Phosphoenolpyruvate + CO2 (R00341, EC 4.1.1.49). Catalysed by phosphoenolpyruvate carboxykinase (ATP): CK496_01990.

This pathway is Carbon fixation in photosynthetic organisms - Enterococcus thailandicus.
KEGG pathway eth00710
Class: Metabolism > Energy metabolism
